Fructose and mannose metabolism - Kutzneria sp. CA-103260
KEGG pathway kut00051
Organism: Kutzneria sp. CA-103260 (Prokaryotes > Bacteria > Actinomycetota > Kutzneria)
The steps and any description are KEGG's general ones. This genome's genes are matched to them by orthology.
Class: Metabolism > Carbohydrate metabolism

[GDP-Man biosynthesis, Fru-6P => GDP-Man (module M01000, complete in this genome)]
(1) D-Fructose 6-phosphate <=> D-Mannose 6-phosphate. D-Mannose 6-phosphate <=> D-Fructose 6-phosphate (R00772, EC 5.3.1.8). Catalysed by mannose-6-phosphate isomerase: manA_1 (JJ691_87310), manA_2 (JJ691_90550).
(2) D-Mannose 6-phosphate <=> D-Mannose 1-phosphate (R01818, EC 5.4.2.8). Catalysed by phosphomannomutase: JJ691_86400, manB (JJ691_87280).
(3) D-Mannose 1-phosphate => GDP-mannose. GTP + D-Mannose 1-phosphate <=> Diphosphate + GDP-mannose (R00885, EC 2.7.7.13). Catalysed by mannose-1-phosphate guanylyltransferase: JJ691_87150.

[Further reactions]
- D-Fructose => D-Fructose 6-phosphate. ATP + D-Fructose <=> ADP + D-Fructose 6-phosphate (R00760, EC 2.7.1.4). Catalysed by fructokinase: scrK (JJ691_71840).
- D-Fructose 6-phosphate => D-Fructose 1,6-bisphosphate. ATP + D-Fructose 6-phosphate <=> ADP + D-Fructose 1,6-bisphosphate (R00756, EC 2.7.1.11). Catalysed by ATP-dependent phosphofructokinase / diphosphate-dependent phosphofructokinase: pfk (JJ691_54890).
- D-Fructose 1,6-bisphosphate => D-Fructose 6-phosphate. D-Fructose 1,6-bisphosphate + H2O <=> D-Fructose 6-phosphate + Orthophosphate (R00762, EC 3.1.3.11). Catalysed by fructose-1,6-bisphosphatase II: glpX (JJ691_68950).
- D-Fructose 6-phosphate <=> D-Fructose 1,6-bisphosphate. Diphosphate + D-Fructose 6-phosphate <=> Orthophosphate + D-Fructose 1,6-bisphosphate (R00764, EC 2.7.1.90). Catalysed by ATP-dependent phosphofructokinase / diphosphate-dependent phosphofructokinase: pfk.
- D-Fructose 1,6-bisphosphate <=> D-Glyceraldehyde 3-phosphate. D-Fructose 1,6-bisphosphate <=> Glycerone phosphate + D-Glyceraldehyde 3-phosphate (R01068, EC 4.1.2.13). Catalysed by fructose-bisphosphate aldolase, class I: JJ691_01160; fructose-bisphosphate aldolase, class II: fbaA_1 (JJ691_79830), fbaA_2 (JJ691_79940).
- D-Glyceraldehyde 3-phosphate <=> Glycerone phosphate (R01015, EC 5.3.1.1). Catalysed by triosephosphate isomerase (TIM): tpiA (JJ691_44690).
- D-Fructose 1-phosphate <=> Glycerone phosphate + D-Glyceraldehyde (R02568, EC 4.1.2.13). Catalysed by fructose-bisphosphate aldolase, class I: JJ691_01160; fructose-bisphosphate aldolase, class II: fbaA_1, fbaA_2.
- D-Fructose 1-phosphate => D-Fructose 1,6-bisphosphate. ATP + D-Fructose 1-phosphate <=> ADP + D-Fructose 1,6-bisphosphate (R13203, EC 2.7.1.56). Catalysed by 1-phosphofructokinase: fruK (JJ691_21480), JJ691_54810.
- D-Fructose => D-Fructose 1-phosphate. Protein N(pi)-phospho-L-histidine + D-Fructose <=> Protein histidine + D-Fructose 1-phosphate (R03232, EC 2.7.1.202). Catalysed by fructose PTS system EIIA component: fruB (JJ691_21470); fructose PTS system EIIBC or EIIC component: fruA (JJ691_21460).
- GDP-mannose => GDP-D-mannuronate. GDP-mannose + H2O + 2 NAD+ <=> GDP-D-mannuronate + 2 NADH + 2 H+ (R00880, EC 1.1.1.132). Catalysed by GDP-mannose 6-dehydrogenase: algD (JJ691_61590).
- L-Rhamnose <=> L-Rhamnulose (R02437, EC 5.3.1.14). Catalysed by L-rhamnose isomerase / sugar isomerase: rhaA (JJ691_43750).
- L-Rhamnulose => L-Rhamnulose 1-phosphate. ATP + L-Rhamnulose <=> ADP + L-Rhamnulose 1-phosphate (R03014, EC 2.7.1.5). Catalysed by rhamnulokinase: JJ691_43730.
- alpha-D-Glucose <=> D-Fructose (R00878, EC 5.3.1.5). Catalysed by xylose isomerase: xylA_1 (JJ691_01020), xylA_2 (JJ691_01840).
- D-Sorbitol => alpha-D-Glucose. D-Sorbitol + Oxygen <=> alpha-D-Glucose + Hydrogen peroxide (R11620, EC 1.1.3.41). Catalysed by alditol oxidase: JJ691_32280.
- L-Fuculose 1-phosphate => (S)-Lactaldehyde + Glycerone phosphate. L-Fuculose 1-phosphate <=> Glycerone phosphate + (S)-Lactaldehyde (R02262, EC 4.1.2.17). Catalysed by L-fuculose-phosphate aldolase: JJ691_16620, JJ691_75300.
- D-Allose 6-phosphate <=> D-Allulose 6-phosphate (R09030, EC 5.3.1.6). Catalysed by ribose 5-phosphate isomerase B: JJ691_58620, JJ691_81900.
- L-Fucose => L-Fucono-1,5-lactone. L-Fucose + NAD+ <=> L-Fucono-1,5-lactone + NADH + H+ (R08926, EC 1.1.1.122). Catalysed by D-threo-aldose 1-dehydrogenase: JJ691_73240.
- L-Fucono-1,5-lactone => L-Fuconate. L-Fucono-1,5-lactone + H2O <=> L-Fuconate (R10689, EC 3.1.1.120). Catalysed by L-fucono-1,5-lactonase: JJ691_73230.
- L-Fuconate => 2-Dehydro-3-deoxy-L-fuconate. L-Fuconate <=> 2-Dehydro-3-deoxy-L-fuconate + H2O (R03688, EC 4.2.1.68). Catalysed by L-fuconate dehydratase: JJ691_73310.
- D-Mannitol 1-phosphate <=> Mannitol. D-Mannitol 1-phosphate + H2O <=> Mannitol + Orthophosphate (R02167, EC 3.1.3.22). Catalysed by mannitol-1-/sugar-/sorbitol-6-phosphatase: JJ691_25180.

[Modules complete in this genome]
- GDP-Man biosynthesis, Fru-6P => GDP-Man (M01000)
